Organism: Isobaculum melis. Proteins placed by automatic annotation (unreviewed entries).

Member: D-alanine--[D-alanyl-carrier protein] ligase (EC 6.2.1.54). Genes: dltA (SAMN04488559_11150, A0A1H9T868)
  holo-[D-alanyl-carrier protein] + D-alanine + ATP = D-alanyl-[D-alanyl-carrier protein] + AMP + diphosphate [RHEA:55132]
Other members. Genes: dltC (SAMN04488559_11148, A0A1H9T811), SAMN04488559_11147 (A0A1H9T8A9), SAMN04488559_11149 (A0A1H9T8G5)

Pathway: lipoteichoic acid biosynthesis (cell wall biogenesis) in Isobaculum melis.
